One subsystem of EMBL GEMs Moritella viscosa, a genome-scale metabolic model of Moritella viscosa: 66 reactions and 80 genes.
The model file names no subsystems; reactions are grouped by the subsystem or pathway that their identifiers have in BiGG, VMH, KEGG or MetaCyc, so a group may be only a fragment of its pathway.

1. 2 Phosphoglycolate transport inout via proton symport
   H+ [extracellular space] + 2-Phosphoglycolate [extracellular space] <=> 2-Phosphoglycolate [cytosol] + H+ [cytosol]

2. 4-hydroxy-L-threonine transport
   4-Hydroxy-L-threonine [extracellular space] <=> 4-Hydroxy-L-threonine [periplasm]
   Genes: WP_045109701.1 or WP_045111554.1

3. N-Acetyl-D-glucosamine transport via PEP:Pyr PTS
   Phosphoenolpyruvate [cytosol] + N-Acetyl-D-glucosamine [extracellular space] => N-Acetyl-D-glucosamine 6-phosphate [cytosol] + Pyruvate [cytosol]
   Genes: WP_045109562.1 and WP_045109563.1 and WP_045109564.1 and ptsG

4. Adenosine transport in via proton symport
   Adenosine [extracellular space] + H+ [extracellular space] => Adenosine [cytosol] + H+ [cytosol]
   Genes: WP_045111779.1

5. L aspartate reversible transport via proton symport
   L-Aspartate [extracellular space] + H+ [extracellular space] <=> L-Aspartate [cytosol] + H+ [cytosol]
   Genes: BT797_RS04665

6. Cadmium transport out via ABC system, EC 3.6.3.46
   ATP [cytosol] + Cadmium [cytosol] + H2O [cytosol] => ADP [cytosol] + H+ [cytosol] + Phosphate [cytosol] + Cadmium [extracellular space]
   Genes: WP_045108605.1

7. Citrate transport in via Ni complex
   Citrate [extracellular space] + H+ [extracellular space] + Nickel [extracellular space] => Citrate [cytosol] + H+ [cytosol] + Nickel [cytosol]

8. Citrate transport in via Co complex
   Citrate [extracellular space] + Co2+ [extracellular space] + H+ [extracellular space] => Citrate [cytosol] + Co2+ [cytosol] + H+ [cytosol]

9. Copper export via ATPase, EC 3.6.3.4
   ATP [cytosol] + Cu2+ [cytosol] + H2O [cytosol] => ADP [cytosol] + H+ [cytosol] + Phosphate [cytosol] + Cu2+ [extracellular space]
   Genes: WP_045108519.1 or WP_045108605.1

10. Cys Gly transport in via symport
   Cys-Gly [extracellular space] + H+ [extracellular space] => Cys-Gly [cytosol] + H+ [cytosol]

11. Cytidine transport in via proton symport
   Cytidine [extracellular space] + H+ [extracellular space] => Cytidine [cytosol] + H+ [cytosol]
   Genes: WP_045111779.1

12. D-alanine transport via proton symport
   D-Alanine [extracellular space] + H+ [extracellular space] <=> D-Alanine [cytosol] + H+ [cytosol]
   Genes: BT797_RS01925 or BT797_RS19570

13. D-serine transport via proton symport
   H+ [extracellular space] + D-Serine [extracellular space] <=> H+ [cytosol] + D-Serine [cytosol]
   Genes: BT797_RS19570

14. Iron (II) transport via ABC system
   ATP [cytosol] + H2O [cytosol] + Fe2+ [extracellular space] => ADP [cytosol] + Fe2+ [cytosol] + H+ [cytosol] + Phosphate [cytosol]
   Genes: WP_045110074.1 or ychF or (BT797_RS19450 and WP_045110423.1)

15. Iron (III) transport via ABC system, EC 3.6.3.30
   ATP [cytosol] + H2O [cytosol] + Fe3+ [extracellular space] => ADP [cytosol] + Fe3+ [cytosol] + H+ [cytosol] + Phosphate [cytosol]
   Genes: BT797_RS19450 and WP_045110423.1

16. Folate transport via proton simport
   H+ [extracellular space] + Folate [extracellular space] <=> H+ [cytosol] + Folate [cytosol]

17. D-fructose transport via PEP:Pyr PTS
   Phosphoenolpyruvate [cytosol] + D-Fructose [extracellular space] => D-Fructose 1-phosphate [cytosol] + Pyruvate [cytosol]
   Genes: WP_045109563.1 and WP_045109564.1 and fruA and fruB

18. Fumarate reversible transport via symport
   Fumarate [extracellular space] + H+ [extracellular space] <=> Fumarate [cytosol] + H+ [cytosol]
   Genes: BT797_RS04665

19. D-glucose transport via PEP:Pyr PTS
   Phosphoenolpyruvate [cytosol] + D-Glucose [extracellular space] => D-Glucose 6-phosphate [cytosol] + Pyruvate [cytosol]
   Genes: WP_045109562.1 and WP_045109563.1 and WP_045109564.1 and ptsG

20. L glutamate transport via proton symport  reversible
   L-Glutamate [extracellular space] + H+ [extracellular space] <=> L-Glutamate [cytosol] + H+ [cytosol]
   Genes: BT797_RS04665

21. Na+/glutamate symport
   L-Glutamate [extracellular space] + Sodium [extracellular space] => L-Glutamate [cytosol] + Sodium [cytosol]
   Genes: BT797_RS04665 or gltS or BT797_RS16540

22. Glycine transport via ABC system
   ATP [cytosol] + H2O [cytosol] + Glycine [periplasm] => ADP [cytosol] + Glycine [cytosol] + H+ [cytosol] + Phosphate [cytosol]
   Genes: BT797_RS07920 and BT797_RS07925 and BT797_RS07935 and BT797_RS07930

23. Glycine betaine transport via proton symport, reversible
   Glycine betaine [extracellular space] + H+ [extracellular space] <=> Glycine betaine [cytosol] + H+ [cytosol]
   Genes: BT797_RS06405 or BT797_RS16795 or WP_045111294.1

24. Glycerol-3-phosphate : phosphate antiporter
   Phosphate [cytosol] + Glycerol 3-phosphate [extracellular space] => Glycerol 3-phosphate [cytosol] + Phosphate [extracellular space]
   Genes: glpT

25. Hexadecanoate transport via proton symport
   H+ [extracellular space] + Hexadecanoate (n-C16:0) [extracellular space] => H+ [cytosol] + Hexadecanoate (n-C16:0) [cytosol]
   Genes: WP_045109709.1

26. Hexadecanoate transport via proton symport
   H+ [periplasm] + Hexadecanoate (n-C16:0) [periplasm] => H+ [cytosol] + Hexadecanoate (n-C16:0) [cytosol]
   Genes: WP_045108846.1 or WP_045109709.1 or BT797_RS10575

27. Mercury transport
   Hg2+ [extracellular space] <=> Hg2+ [cytosol]

28. L isoleucine reversible transport via proton symport
   H+ [extracellular space] + L-Isoleucine [extracellular space] <=> H+ [cytosol] + L-Isoleucine [cytosol]
   Genes: brnQ

29. Inositol transport in via proton symport
   H+ [extracellular space] + Myo-Inositol [extracellular space] <=> H+ [cytosol] + Myo-Inositol [cytosol]

30. Potassium transport via uniport (facilitated diffusion)
   Potassium [extracellular space] => Potassium [cytosol]
   Genes: WP_045110241.1

31. L leucine reversible transport via proton symport
   H+ [extracellular space] + L-Leucine [extracellular space] <=> H+ [cytosol] + L-Leucine [cytosol]
   Genes: brnQ

32. L-leucine transport in via sodium symport
   L-Leucine [periplasm] + Sodium [periplasm] <=> L-Leucine [cytosol] + Sodium [cytosol]
   Genes: brnQ

33. L lysine transport out via proton antiport reversible
   L-Lysine [cytosol] + H+ [extracellular space] => H+ [cytosol] + L-Lysine [extracellular space]
   Genes: WP_045111562.1

34. Malate HNa lactate antiporter
   L-Lactate [cytosol] + Sodium [cytosol] + 2 H+ [extracellular space] + L-Malate [extracellular space] => 2 H+ [cytosol] + L-Malate [cytosol] + L-Lactate [extracellular space] + Sodium [extracellular space]
   Genes: WP_045109254.1

35. L malate reversible transport via proton symport
   H+ [extracellular space] + L-Malate [extracellular space] <=> H+ [cytosol] + L-Malate [cytosol]
   Genes: BT797_RS04665

36. Maltose transport via ABC system, EC 3.6.3.19
   ATP [cytosol] + H2O [cytosol] + Maltose [extracellular space] => ADP [cytosol] + H+ [cytosol] + Maltose [cytosol] + Phosphate [cytosol]
   Genes: malG and malF and WP_045111238.1 and malK and WP_045112623.1

37. Maltohexaose transport via ABC system
   ATP [cytosol] + H2O [cytosol] + Maltohexaose [extracellular space] => ADP [cytosol] + H+ [cytosol] + Maltohexaose [cytosol] + Phosphate [cytosol]
   Genes: malG and malF and WP_045111238.1 and malK and WP_045112623.1

38. Maltotriose transport via ABC system, EC 3.6.3
   ATP [cytosol] + H2O [cytosol] + Maltotriose [extracellular space] => ADP [cytosol] + H+ [cytosol] + Maltotriose [cytosol] + Phosphate [cytosol]
   Genes: malG and malF and WP_045111238.1 and malK and WP_045112623.1

39. L-methionine transport via ABC system
   ATP [cytosol] + H2O [cytosol] + L-Methionine [extracellular space] => ADP [cytosol] + H+ [cytosol] + L-Methionine [cytosol] + Phosphate [cytosol]
   Genes: metQ and BT797_RS01730 and metN

40. Magnesium transport in/out via permease (no H+)
   Magnesium [extracellular space] => Magnesium [cytosol]
   Genes: mgtE

41. NADH: quinone oxidoreductas, NQR-type
   4 H+ [cytosol] + Sodium [cytosol] + NADH [cytosol] + Ubiquinone-8 [cytosol] => NAD+ [cytosol] + Ubiquinol-8 [cytosol] + 3 H+ [periplasm] + Sodium [periplasm]
   Genes: WP_045109049.1 and BT797_RS01635 and BT797_RS01640 and BT797_RS01645 and nqrE and nqrF

42. Sodium proton antiporter (H:NA is 2)
   Sodium [cytosol] + 2 H+ [extracellular space] => 2 H+ [cytosol] + Sodium [extracellular space]
   Genes: WP_045108923.1 or BT797_RS16875

43. Ammonia ireversible transport (periplasm)
   H+ [periplasm] + Ammonium [periplasm] => H+ [cytosol] + Ammonium [cytosol]
   Genes: BT797_RS00015

44. Nitrite transport in via proton symport, reversible
   H+ [extracellular space] + Nitrite [extracellular space] <=> H+ [cytosol] + Nitrite [cytosol]
   Genes: nirC

45. Octadecanoate transport via proton symport
   H+ [extracellular space] + Octadecanoate (n-C18:0) [extracellular space] => H+ [cytosol] + Octadecanoate (n-C18:0) [cytosol]
   Genes: WP_045109709.1

46. Octadecanoate transport via proton symport
   H+ [periplasm] + Octadecanoate (n-C18:0) [periplasm] => H+ [cytosol] + Octadecanoate (n-C18:0) [cytosol]
   Genes: WP_045109391.1

47. Octadecenoate transport via proton symport
   H+ [periplasm] + Octadecenoate (n-C18:1) [periplasm] => H+ [cytosol] + Octadecenoate (n-C18:1) [cytosol]
   Genes: WP_045109391.1

48. Pdima translocase
   Phthiocerol dimycocerosate A (Mtb) [cytosol] => Phthiocerol dimycocerosate A (Mtb) [extracellular space]

49. Phosphate transport in/out via three Na+ symporter
   3 Sodium [extracellular space] + Phosphate [extracellular space] => 3 Sodium [cytosol] + Phosphate [cytosol]
   Genes: WP_045111661.1

50. Putrescine transport via ABC system, EC 3.6.3.31
   ATP [cytosol] + H2O [cytosol] + Putrescine [extracellular space] => ADP [cytosol] + H+ [cytosol] + Phosphate [cytosol] + Putrescine [cytosol]
   Genes: WP_045110453.1 and potB and potC and BT797_RS19290

51. D-ribose transport via ABC system, EC 3.6.3.17
   ATP [cytosol] + H2O [cytosol] + D-Ribose [extracellular space] => ADP [cytosol] + H+ [cytosol] + Phosphate [cytosol] + D-Ribose [cytosol]
   Genes: WP_045111700.1 and WP_045111701.1 and WP_045111702.1 and rbsD

52. Ferredoxin:NAD oxidoreductase ( 2 protons traslocation)
   3 H+ [cytosol] + NAD+ [cytosol] + Ferredoxin (reduced form 4:2) [cytosol] => NADH [cytosol] + 2 H+ [extracellular space] + Ferredoxin (oxidized form 4:2) [cytosol]
   Genes: rsxA and WP_045110939.1 and WP_045110940.1 and WP_045110941.1 and rsxG and WP_045110943.1

53. L serine reversible transport via proton symport
   H+ [extracellular space] + L-Serine [extracellular space] <=> H+ [cytosol] + L-Serine [cytosol]
   Genes: BT797_RS23010

54. Sulfate transport in via proton symport
   H+ [extracellular space] + Sulfate [extracellular space] => H+ [cytosol] + Sulfate [cytosol]
   Genes: WP_045109752.1

55. Spermidine transport via ABC system, EC 3.6.3.31
   ATP [cytosol] + H2O [cytosol] + Spermidine [extracellular space] => ADP [cytosol] + H+ [cytosol] + Phosphate [cytosol] + Spermidine [cytosol]
   Genes: WP_045110453.1 and potB and potC and BT797_RS19290

56. Sulfur diffusion
   Sulfur [extracellular space] <=> Sulfur [cytosol]
   Genes: none (spontaneous)

57. Succinate efflux via proton symport
   H+ [cytosol] + Succinate [cytosol] => H+ [extracellular space] + Succinate [extracellular space]
   Genes: WP_045110542.1

58. Thiamine transport via ABC system
   ATP [cytosol] + H2O [cytosol] + Thiamin [extracellular space] => ADP [cytosol] + H+ [cytosol] + Phosphate [cytosol] + Thiamin [cytosol]
   Genes: thiQ and thiP and thiB

59. Thymidine transport in via proton symport
   H+ [extracellular space] + Thymidine [extracellular space] => H+ [cytosol] + Thymidine [cytosol]
   Genes: WP_045111779.1

60. L tryptophan reversible transport via proton symport
   H+ [extracellular space] + L-Tryptophan [extracellular space] <=> H+ [cytosol] + L-Tryptophan [cytosol]
   Genes: BT797_RS01870

61. Tetradecanoate transport via proton symport
   H+ [extracellular space] + Tetradecanoate (n-C14:0) [extracellular space] => H+ [cytosol] + Tetradecanoate (n-C14:0) [cytosol]
   Genes: WP_045109709.1

62. L tyrosine reversible transport via proton symport
   H+ [extracellular space] + L-Tyrosine [extracellular space] <=> H+ [cytosol] + L-Tyrosine [cytosol]
   Genes: BT797_RS06985

63. Uracil transport in via proton symport
   H+ [extracellular space] + Uracil [extracellular space] => H+ [cytosol] + Uracil [cytosol]
   Genes: WP_045112550.1

64. L valine reversible transport via proton symport
   H+ [extracellular space] + L-Valine [extracellular space] <=> H+ [cytosol] + L-Valine [cytosol]
   Genes: brnQ

65. Formate transport in via proton symport
   Formate [extracellular space] + H+ [extracellular space] => Formate [cytosol] + H+ [cytosol]
   Genes: focA

66. Formate transport via diffusion
   Formate [cytosol] => Formate [extracellular space]
   Genes: focA

Subsystem: Transport